Minicystis-rosea (paromita98/RECONSTRUCTION-OF-GENOME-SCALE-METABOLIC-MODEL): TYR-DEG-4HPAC
Organism: Minicystis rosea
21 reactions and 7 genes.

1. L-tyrosine carboxy-lyase (tyramine-forming), EC 4.1.1.28, 4.1.1.25
   H+ + L-Tyrosine -> CO2 + Tyramine  (cytosol)
   Genes: NZ_CP016211_1_11373422_11374807 or NZ_CP016211_1_15368394_15369776

2. Tyramine:oxygen oxidoreductase(deaminating)(flavin-containing), EC 1.4.3.4, 1.4.3.9
   H2O + O2 + Tyramine -> H2O2 + NH3 + 4-Hydroxyphenylacetaldehyde  (cytosol)
   Genes: NZ_CP016211_1_7279936_7278818

3. 4-Hydroxyphenylacetaldehyde:NAD+ oxidoreductase, EC 1.2.1.29
   H2O + NAD + 4-Hydroxyphenylacetaldehyde <-> 2 H+ + NADH + 4-Hydroxyphenylacetate  (cytosol)
   Genes: NZ_CP016211_1_15517313_15515907 or NZ_CP016211_1_2927564_2926212 or NZ_CP016211_1_6107579_6108919 or NZ_CP016211_1_6728953_6727523

4. 3,4-Dihydroxy-L-phenylalanine carboxy-lyase, EC 4.1.1.28, 4.1.1.25
   H+ + L-Dopa -> CO2 + Dopamine  (cytosol)
   Genes: NZ_CP016211_1_11373422_11374807 or NZ_CP016211_1_15368394_15369776

5. 4-(2-Aminoethyl)-1,2-benzenediol:oxygen oxidoreductase(deaminating)(flavin-containing), EC 1.4.3.4, 1.4.3.9
   H2O + O2 + Dopamine -> H2O2 + NH3 + Protocatechuatealdehyde  (cytosol)
   Genes: NZ_CP016211_1_7279936_7278818

6. Tryptamine:oxygen oxidoreductase(deaminating)(flavin-containing), EC 1.4.3.4, 1.4.3.9
   H2O + O2 + Tryptamine -> H2O2 + NH3 + Indoleacetaldehyde  (cytosol)
   Genes: NZ_CP016211_1_7279936_7278818

7. Aminoacetone:oxygen oxidoreductase(deaminating)(flavin-containing), EC 1.4.3.4, 1.4.3.9
   H2O + O2 + Aminoacetone -> H2O2 + NH3 + 2-Oxopropanal  (cytosol)
   Genes: NZ_CP016211_1_7279936_7278818

8. 4-[(1R)-2-Amino-1-hydroxyethyl]-1,2-benzenediol:oxygen oxidoreductase(deaminating)(flavin-containing), EC 1.4.3.4, 1.4.3.9
   H2O + O2 + Arterenol -> H2O2 + NH3 + 3,4-Dihydroxymandelaldehyde  (cytosol)
   Genes: NZ_CP016211_1_7279936_7278818

9. Phenethylamine:oxygen oxidoreductase (deaminating), EC 1.4.3.4, 1.4.3.9
   H2O + O2 + Phenethylamine -> H2O2 + NH3 + alpha-Tolualdehyde  (cytosol)
   Genes: NZ_CP016211_1_7279936_7278818

10. 5-Hydroxytryptamine:oxygen oxidoreductase(deaminating)(flavin-containing), EC 1.4.3.4, 1.4.3.9
   H2O + O2 + Serotonin -> H2O2 + NH3 + 5-Hydroxyindoleacetaldehyde  (cytosol)
   Genes: NZ_CP016211_1_7279936_7278818

11. 4-[(1R)-1-Hydroxy-2-(methylamino)ethyl]-1,2-benzenediol:oxygen oxidoreductase(deaminating)(flavin-containing), EC 1.4.3.4, 1.4.3.9
   H2O + O2 + L-Adrenaline -> H2O2 + Methanamine + 3,4-Dihydroxymandelaldehyde  (cytosol)
   Genes: NZ_CP016211_1_7279936_7278818

12. N-Acetylputrescine:oxygen oxidoreductase(deaminating)(flavin-containing), EC 1.4.3.4, 1.4.3.9
   H2O + O2 + N-Acetylputrescine -> H2O2 + NH3 + N4-Acetylaminobutanal  (cytosol)
   Genes: NZ_CP016211_1_7279936_7278818

13. N-Methylhistamine:oxygen oxidoreductase (deaminating) (copper-containing), EC 1.4.3.4, 1.4.3.9
   H2O + O2 + 3-Methylhistamine -> H2O2 + NH3 + Methylimidazoleacetaldehyde  (cytosol)
   Genes: NZ_CP016211_1_7279936_7278818

14. 3-Methoxytyramine:oxygen oxidoreductase (deaminating) (copper-containing), EC 1.4.3.4, 1.4.3.9
   H2O + O2 + 3-Methoxytyramine -> H2O2 + NH3 + 3-Methoxy-4-hydroxyphenylacetaldehyde  (cytosol)
   Genes: NZ_CP016211_1_7279936_7278818

15. L-Normetanephrine:oxygen oxidoreductase (deaminating) (copper-containing), EC 1.4.3.4, 1.4.3.9
   H2O + O2 + L-Normetanephrine -> H2O2 + NH3 + 3-Methoxy-4-hydroxyphenylglycolaldehyde  (cytosol)
   Genes: NZ_CP016211_1_7279936_7278818

16. L-Metanephrine:oxygen oxidoreductase (deaminating) (flavin-containing), EC 1.4.3.4, 1.4.3.9
   H2O + O2 + L-Metanephrine -> H2O2 + Methanamine + 3-Methoxy-4-hydroxyphenylglycolaldehyde  (cytosol)
   Genes: NZ_CP016211_1_7279936_7278818

17. 3-Hydroxykynurenamine:oxygen oxidoreductase(deaminating)(flavin-containing), EC 1.4.3.4, 1.4.3.9
   O2 + 3-Hydroxykynurenamine -> H2O2 + NH3 + Quinoline-4,8-diol  (cytosol)
   Genes: NZ_CP016211_1_7279936_7278818

18. 5-Hydroxykynurenamine:oxygen oxidoreductase(deaminating)(flavin-containing), EC 1.4.3.4, 1.4.3.9
   O2 + 5-Hydroxykynurenamine -> H2O2 + NH3 + Quinoline-4,6-diol  (cytosol)
   Genes: NZ_CP016211_1_7279936_7278818

19. didemethylcitalopram:oxygen oxidoreductase(deaminating)(flavin-containing), EC 1.4.3.4, 1.4.3.9
   H2O + O2 + Didemethylcitalopram -> H2O2 + NH3 + Citalopram aldehyde  (cytosol)
   Genes: NZ_CP016211_1_7279936_7278818

20. Citalopram:oxygen oxidoreductase(deaminating)(flavin-containing), EC 1.4.3.4, 1.4.3.9
   H2O + O2 + Citalopram -> H2O2 + Citalopram aldehyde + (CH3)2NH  (cytosol)
   Genes: NZ_CP016211_1_7279936_7278818

21. Demethylcitalopram:oxygen oxidoreductase(deaminating)(flavin-containing), EC 1.4.3.4, 1.4.3.9
   H2O + O2 + Demethylcitalopram -> H2O2 + Methanamine + Citalopram aldehyde  (cytosol)
   Genes: NZ_CP016211_1_7279936_7278818